CDP-diacylglycerol biosynthesis in Gracilibacillus ureilyticus

Class: Phospholipid metabolism. Proteins placed by automatic annotation (unreviewed entries).

Sub-pathway: CDP-diacylglycerol from sn-glycerol 3-phosphate
Step 3 of 3: phosphatidate cytidylyltransferase (EC 2.7.7.41). Genes: SAMN04487944_101133 (A0A1H9L7P6)
  a 1,2-diacyl-sn-glycero-3-phosphate + CTP + H(+) = a CDP-1,2-diacyl-sn-glycerol + diphosphate [RHEA:16229]
